Phosphatidylinositol signaling pathway in Pan troglodytes

Class: Signal transduction. Proteins placed by automatic annotation (unreviewed entries).

Member. Genes: INPP4B (A0A2I3RID7)
  1D-myo-inositol 3,4-bisphosphate + H2O = 1D-myo-inositol 3-phosphate + phosphate [RHEA:43388]
Member. Genes: INPP4A (K7AHM2)
  1D-myo-inositol 3,4-bisphosphate + H2O = 1D-myo-inositol 3-phosphate + phosphate [RHEA:43388]
  1D-myo-inositol 1,3,4-trisphosphate + H2O = 1D-myo-inositol 1,3-bisphosphate + phosphate [RHEA:43392]
Member. Genes: INPP4A (H2QZH5)
  1D-myo-inositol 1,3,4-trisphosphate + H2O = 1D-myo-inositol 1,3-bisphosphate + phosphate [RHEA:43392]
  1D-myo-inositol 3,4-bisphosphate + H2O = 1D-myo-inositol 3-phosphate + phosphate [RHEA:43388]
Other members. Genes: INPP4A (A0A2I3T981)
